L-histidine biosynthesis in Malaciobacter molluscorum LMG 25693

Class: Amino-acid biosynthesis. Proteins placed by automatic annotation (unreviewed entries).

Sub-pathway: L-histidine from 5-phospho-alpha-D-ribose 1-diphosphate
Step 1 of 9: ATP phosphoribosyltransferase (EC 2.4.2.17). Genes: hisG (CPU12_03120, A0A2G1DK23)
  1-(5-phospho-beta-D-ribosyl)-ATP + diphosphate = 5-phospho-alpha-D-ribose 1-diphosphate + ATP [RHEA:18473]
Step 3 of 9: phosphoribosyl-AMP cyclohydrolase (EC 3.5.4.19); phosphoribosyl-ATP diphosphatase (EC 3.6.1.31). Genes: hisI (CPU12_13175, A0A2G1DF19)
  1-(5-phospho-beta-D-ribosyl)-5'-AMP + H2O = 1-(5-phospho-beta-D-ribosyl)-5-[(5-phospho-beta-D-ribosylamino)methylideneamino]imidazole-4-carboxamide [RHEA:20049]
  1-(5-phospho-beta-D-ribosyl)-ATP + H2O = 1-(5-phospho-beta-D-ribosyl)-5'-AMP + diphosphate + H(+) [RHEA:22828]
Step 4 of 9: 1-(5-phosphoribosyl)-5-[(5-phosphoribosylamino)methylideneamino]imidazole-4-carboxamide isomerase (EC 5.3.1.16). Genes: hisA (CPU12_11715, A0A2G1DF92)
  1-(5-phospho-beta-D-ribosyl)-5-[(5-phospho-beta-D-ribosylamino)methylideneamino]imidazole-4-carboxamide = 5-[(5-phospho-1-deoxy-D-ribulos-1-ylimino)methylamino]-1-(5-phospho-beta-D-ribosyl)imidazole-4-carboxamide [RHEA:15469]
Step 5 of 9: imidazole glycerol-phosphate synthase (EC 4.3.2.10). Genes: hisF (CPU12_10500, A0A2G1DG54)
  5-[(5-phospho-1-deoxy-D-ribulos-1-ylimino)methylamino]-1-(5-phospho-beta-D-ribosyl)imidazole-4-carboxamide + L-glutamine = D-erythro-1-(imidazol-4-yl)glycerol 3-phosphate + 5-amino-1-(5-phospho-beta-D-ribosyl)imidazole-4-carboxamide + L-glutamate + H(+) [RHEA:24793]
Step 5 of 9: imidazole glycerol-phosphate synthase (EC 4.3.2.10); glutaminase (EC 3.5.1.2). Genes: hisH (CPU12_11725, A0A2G1DFE8)
  5-[(5-phospho-1-deoxy-D-ribulos-1-ylimino)methylamino]-1-(5-phospho-beta-D-ribosyl)imidazole-4-carboxamide + L-glutamine = D-erythro-1-(imidazol-4-yl)glycerol 3-phosphate + 5-amino-1-(5-phospho-beta-D-ribosyl)imidazole-4-carboxamide + L-glutamate + H(+) [RHEA:24793]
  L-glutamine + H2O = L-glutamate + NH4(+) [RHEA:15889]
Step 6 of 9: imidazoleglycerol-phosphate dehydratase (EC 4.2.1.19). Genes: hisB (CPU12_02120, A0A2G1DKL1)
  D-erythro-1-(imidazol-4-yl)glycerol 3-phosphate = 3-(imidazol-4-yl)-2-oxopropyl phosphate + H2O [RHEA:11040]
Step 7 of 9: histidinol-phosphate transaminase (EC 2.6.1.9). Genes: hisC (CPU12_11970, A0A2G1DF58)
  L-histidinol phosphate + 2-oxoglutarate = 3-(imidazol-4-yl)-2-oxopropyl phosphate + L-glutamate [RHEA:23744]
Step 8 of 9: histidinol-phosphatase (EC 3.1.3.15). Genes: CPU12_12485 (A0A2G1DEY5)
  L-histidinol phosphate + H2O = L-histidinol + phosphate [RHEA:14465]
Step 9 of 9: histidinol dehydrogenase (EC 1.1.1.23). Genes: hisD (CPU12_02815, A0A2G1DKG5)
  L-histidinol + 2 NAD(+) + H2O = L-histidine + 2 NADH + 3 H(+) [RHEA:20641]
